Non-homologous end-joining - Mycolicibacterium farcinogenes
KEGG pathway mfg03450
Organism: Mycolicibacterium farcinogenes (Prokaryotes > Bacteria > Actinomycetota > Mycolicibacterium)
Derived from the reference map by orthology, which does not show that the pathway is active here.
Class: Genetic Information Processing > Replication and repair

Nonhomologous end joining (NHEJ) eliminates DNA double-strand breaks (DSBs) by direct ligation. NHEJ involves binding of the KU heterodimer to double-stranded DNA ends, recruitment of DNA-PKcs (MRX complex in yeast), processing of ends, and recruitment of the DNA ligase IV (LIG4)-XRCC4 complex, which brings about ligation. A recent study shows that bacteria accomplish NHEJ using just two proteins (Ku and DNA ligase), whereas eukaryotes require many factors. NHEJ repairs DSBs at all stages of the cell cycle, bringing about the ligation of two DNA DSBs without the need for sequence homology, and so is error-prone.

Genes
K6L26_07445: Ku protein [K10979]
K6L26_07475: ATP-dependent DNA ligase [K01971; EC 6.5.1.1]
